MapMan bin: RNA processing > RNA surveillance > mRNA deadenylation-dependent decay > mRNA decapping complex
Species: Citrus clementina
Database: MapMan bin assignment (PLAZA 5.0)
Identifier: 16.4.2.2
Parent bin: RNA processing > RNA surveillance > mRNA deadenylation-dependent decay
Child terms with annotated genes: RNA processing > RNA surveillance > mRNA deadenylation-dependent decay > mRNA decapping complex > regulatory component DCP1 (4); RNA processing > RNA surveillance > mRNA deadenylation-dependent decay > mRNA decapping complex > hydrolase component DCP2 (1); RNA processing > RNA surveillance > mRNA deadenylation-dependent decay > mRNA decapping complex > regulatory component DCP5 (1); RNA processing > RNA surveillance > mRNA deadenylation-dependent decay > mRNA decapping complex > scaffold component VCS (2)

RNA processing > RNA surveillance > mRNA deadenylation-dependent decay > mRNA decapping complex > regulatory component DCP1 (4):
Ciclev10030291m.g, LOC18033597, LOC18033720, LOC18040083

RNA processing > RNA surveillance > mRNA deadenylation-dependent decay > mRNA decapping complex > hydrolase component DCP2 (1):
LOC18045708

RNA processing > RNA surveillance > mRNA deadenylation-dependent decay > mRNA decapping complex > regulatory component DCP5 (1):
- LOC18039141 (protein decapping 5)

RNA processing > RNA surveillance > mRNA deadenylation-dependent decay > mRNA decapping complex > scaffold component VCS (2):
- LOC18054725 (enhancer of mRNA-decapping protein 4)
- LOC18051707 (enhancer of mRNA-decapping protein 4)
